Organism: Chenopodium quinoa
Source: MapMan bin assignment (MapMan store resource 546)

Genes assigned to this bin (4):
aur62010578-ra, aur62013952-ra, aur62017312-ra, aur62019659-ra

MapMan bin: Carbohydrate metabolism > nucleotide sugar biosynthesis > nucleotide rhamnose biosynthesis > dTDP-rhamnose synthase (NRS-ER)
Identifier: 3.13.6.2
Parent bin: Carbohydrate metabolism > nucleotide sugar biosynthesis > nucleotide rhamnose biosynthesis
